# Protein translocation > endoplasmic reticulum > GET post-translational insertion system > GET4-GET5 scaffold subcomplex > GET3-recruitment component GET4

Organism: Oryza alta
Source: MapMan bin assignment (PLAZA 5.0)

Genes assigned to this bin (2):
- GWHGAZTO041091
- GWHGAZTO053381

Identifier: 23.3.2.3.1
Parent bin: Protein translocation > endoplasmic reticulum > GET post-translational insertion system > GET4-GET5 scaffold subcomplex
